Regulon: LOC107768279 targets (part 4 of 6)
Species: Nicotiana tabacum
Database: PlantRegMap

Genes with the motif in their promoter, continued:
LOC107768149, LOC107813154, LOC107823579, LOC107822401, LOC107759951, LOC107763026, LOC107767811, LOC107772681, LOC107780770, LOC107791802, LOC107828898, LOC107809711, LOC107766604, LOC107790189, LOC107783328, LOC107783700, LOC107769394, LOC107788956, LOC107822185, orf121b, LOC107772766, LOC107824815, LOC107778891, LOC107799683, LOC107774410,
LOC107825193, LOC107760339, LOC107775828, LOC107786243, LOC107798968, LOC107808679, LOC107787245, LOC107823714, LOC107794413, LOC107816042, LOC107819143, LOC107817685, LOC107790567, LOC107815409, LOC107828850, LOC107800527, LOC107811304, LOC107762307, LOC107761404, LOC107762165, LOC107796677, LOC107759542, LOC107760136, LOC107759638, LOC107759559,
LOC107817024, LOC107774436, LOC107809638, LOC107780628, LOC107808479, LOC107783258, LOC107782156, LOC107831457, LOC107808586, LOC107786608, LOC107801489, LOC107762701, LOC107815158, LOC107832001, LOC107769260, LOC107789443, LOC107763764, LOC107770810, LOC107817450, LOC107829755, LOC107810390, LOC107788168, LOC107786244, LOC107826716, LOC107783713,
LOC107766401, LOC107788604, LOC107802878, LOC107802848, LOC107801880, orf197b, LOC107763287, LOC107770430, LOC107790145, LOC107779766, LOC107804131, LOC107788198, LOC107768647, LOC107775914, LOC107822435, LOC107804144, LOC107767436, LOC107803918, LOC107771491, LOC107788312, LOC107796915, LOC107790889, LOC107789387, LOC107821678, LOC107796714,
LOC107798971, LOC107817341, LOC107803380, LOC107799954, LOC107825773, LOC107808600, LOC107778343, LOC107768408, LOC107789315, LOC107766555, LOC107785220, LOC107830931, LOC107783425, LOC107831956, LOC107791732, LOC107781599, LOC107782323, LOC107790752, LOC107800750, orf116, LOC107815578, LOC107765565, LOC107790217, LOC107805966, LOC107814775,
LOC107808984, LOC107784425, LOC107811659, LOC107759096, LOC107815792, LOC107799270, LOC107828299, LOC107799173, LOC107828510, LOC107824626, LOC107767874, LOC107809990, LOC107774668, LOC107770448, LOC107761122, LOC107800369, LOC107827068, LOC107785569, LOC107815334, LOC107783745, LOC107764430, LOC107797208, LOC107778638, LOC107810516, LOC107800647,
LOC107794617, LOC107760319, trnG(gcc), LOC107771067, LOC107803478, LOC107776359, LOC107771204, LOC107785608, LOC107780013, LOC107780433, LOC107759704, LOC107774522, LOC107816462, LOC107772831, LOC107819266, LOC107832848, LOC107762768, LOC107811001, orf237, LOC107792307, LOC107778178, LOC107786138, LOC107790763, LOC107777401, LOC107789517,
LOC107766148, LOC107763156, LOC107768073, LOC107809567, LOC107778456, LOC107784918, LOC107783157, LOC107776536, LOC107822259, LOC107785665, LOC107777997, LOC107822644, LOC107813483, TRNAT-CGU, LOC107827734, LOC107799908, LOC107766366, LOC107816108, LOC107780051, LOC107784994, LOC107796046, LOC107775827, LOC107794615, LOC107793420, LOC107822669,
LOC107763952, LOC107828593, LOC107785812, LOC107782598, LOC107829482, LOC107805907, orf239, LOC107795511, LOC107818319, LOC107829538, LOC107810799, LOC107806917, LOC107818618, LOC107822945, LOC107776490, LOC107815099, LOC107803182, LOC107795634, LOC107822444, LOC107790030, LOC107783033, LOC107769588, LOC107773574, LOC107808364, LOC107802561,
LOC107832258, LOC107790891, LOC107766776, LOC107817143, LOC107799743, LOC107760148, LOC107829885, LOC107772605, LOC107801272, LOC107764238, LOC107819858, LOC107762214, LOC107817023, LOC107795027, LOC107763314, LOC107768055, LOC107759965, LOC107760278, LOC107820916, orf158, LOC107779899, LOC107771195, LOC107791452, LOC107823500, LOC107800752,
LOC107829401, LOC107775810, LOC107777365, LOC107816507, LOC107773001, LOC107771473, LOC107815547, LOC107812257, LOC107764361, LOC107768697, LOC107810414, LOC107800692, LOC107796741, LOC107800622, LOC107769641, LOC107815762, LOC107798810, LOC107763703, LOC107768813, LOC107800982, LOC107829266, LOC107832629, LOC107813542, orf138b, LOC107780341,
LOC107813907, LOC107824528, LOC107793285, LOC107760710, LOC107790804, LOC107807415, LOC107787677, LOC107762213, LOC107799364, LOC107759862, LOC107785513, LOC107792097, LOC107805620, LOC107761111, LOC107794893, LOC107818434, LOC107809042, LOC107811694, LOC107797222, LOC107829685, LOC107800536, LOC107774237, LOC107789924, LOC107822206, LOC107777079,
LOC107816549, LOC107795364, LOC107825283, LOC107824475, LOC107807807, LOC107806613, LOC107784829, LOC107805702, LOC107801554, LOC107778594, LOC107775818, LOC107761430, LOC107784487, LOC107776987, LOC107761297, LOC107795565, LOC107781109, LOC107765464, LOC107781044, LOC107825383, LOC107832613, LOC107803035, LOC107777958, LOC107807615, LOC107830101,
LOC107819417, LOC107809828, LOC107809986, LOC107815776, LOC107762437, LOC107817255, LOC107789523, LOC107790156, LOC107832694, LOC107791629, LOC107826961, LOC107826057, LOC107793413, LOC107825994, LOC107810374, LOC107785143, LOC107769102, LOC107786040, LOC107804837, LOC107816689, LOC107807834, LOC107828663, LOC107777077, LOC107767400, LOC107803556,
LOC107770169, LOC107779319, LOC107810532, LOC107759896, LOC107813661, LOC107818703, LOC107830835, LOC107789042, LOC107805255, LOC107768361, LOC107816386, LOC107811314, LOC107765085, LOC107812072, LOC107775374, LOC107816356, LOC107811196, LOC107807373, LOC107782841, LOC107801976, LOC107807302, LOC107805504, LOC107764535, LOC107798247, LOC107772464,
LOC107764634, LOC107822370, LOC107799095, LOC107822599, LOC107767258, LOC107815884, LOC107816764, LOC107769061, LOC107811468, LOC107821563, LOC107816357, LOC107774988, LOC107777810, LOC107771063, LOC107802245, LOC107769021, LOC107817321, LOC107798781, LOC107829396, LOC107782820, LOC107771597, LOC107807645, LOC107803767, LOC107763972, LOC107775834,
rps7, LOC107759023, LOC107773411, LOC107808567, LOC107810079, LOC107792780, LOC107766591, LOC107791718, LOC107817408, LOC107807596, LOC107804659, LOC107828421, LOC107811627, LOC107800847, LOC107779787, LOC107818075, LOC107761856, LOC107760789, LOC107773637, LOC107823514, LOC107819578, LOC107795688, LOC107778138, LOC107795367, LOC107791984,
LOC107805468, LOC107812217, LOC107761925, LOC107803599, LOC107784606, LOC107793269, LOC107776217, LOC107822927, LOC107778709, LOC107829313, LOC107823143, LOC107827655, LOC107794712, LOC107810174, LOC107760625, LOC107824098, LOC107830208, LOC107809181, LOC107788047, LOC107820155, LOC107806202, LOC107788913, LOC107819246, LOC107822081, LOC107820425,
LOC107789780, LOC107789774, LOC107813712, LOC107791266, LOC107766808, LOC107788394, LOC107824347, LOC107767310, LOC107818314, LOC107766113, LOC107831252, LOC107818827, LOC107822064, LOC107784692, LOC107792702, LOC107822369, LOC107792731, LOC107812906, LOC107830540, LOC107769877, LOC107768795, LOC107782221, LOC107762174, LOC107765664, LOC107804820,
LOC107778605, LOC107782000, LOC107763770, LOC107826656, LOC107784085, LOC107820813, LOC107786663, LOC107760617, LOC107814994, LOC107768546, LOC107785701, LOC107774597, LOC107771433, LOC107772608, orf111b, LOC107782570, LOC107808543, LOC107808256, LOC107783001, LOC107780963, LOC107819067, LOC107811511, LOC107813756, LOC107775088, LOC107759606,
LOC107763063, LOC107759189, LOC107783079, LOC107796380, LOC107765702, rps14, LOC107763396, LOC107790295, orf138a, LOC107803663, LOC107815093, LOC107814926, LOC107811574, LOC107776760, LOC107759919, LOC107802079, LOC107767817, LOC107832759, LOC107806692, LOC107795850, LOC107809167, LOC107774210, LOC107810719, LOC107766396, LOC107821602,
LOC107785219, LOC107801750, LOC107770212, LOC107809423, LOC107818310, LOC107761889, LOC107788649, LOC107798196, LOC107771598, LOC107768292, LOC107797742, LOC107766564, LOC107782115, LOC107799562, LOC107800759, orf105, LOC107812270, LOC107773985, LOC107780194, LOC107807577, LOC107815038, LOC107764919, LOC107762659, LOC107814012, LOC107779314,
LOC107808042, LOC107821821, LOC107804259, LOC107793116, LOC107821853, LOC107780059, LOC107771082, LOC107794493, LOC107776664, LOC107823366, LOC107822735, LOC107779403, LOC107781751, LOC107766624, LOC107820612, LOC107806283, LOC107785492, LOC107770552, LOC107806019, LOC107824256, LOC107779207, LOC107803817, LOC107782657, LOC107803064, LOC107824941,
LOC107787706, LOC107773343, LOC107780699, LOC107798607, LOC107769521, LOC107759466, LOC107770969, LOC107803465, LOC107803942, LOC107827294, LOC107770387, LOC107812515, LOC107770616, LOC107793417, LOC107769482, LOC107794501, LOC107813898, LOC107760598, LOC107808546, LOC107764939, LOC107803236, LOC107761976, LOC107827874, LOC107817031, LOC107830666,
LOC107817431, LOC107765019, LOC107807223, LOC107797998, LOC107768545, LOC107791151, LOC107767230, LOC107768359, LOC107813622, LOC107818162, LOC107810050, LOC107777249, LOC107799563, LOC107769329, LOC107801680, LOC107765887, LOC107762390, LOC107785560, LOC107822936, LOC107804965, LOC107785479, LOC107807754, LOC107767793, LOC107762149, TRNAA-AGC,
LOC107766845, LOC107773415, LOC107767622, LOC107781119, LOC107798725, LOC107816592, LOC107825758, LOC107795462, LOC107776135, LOC107824112, LOC107778876, LOC107786092, LOC107784816, LOC107806033, LOC107788750, LOC107817624, LOC107794547, LOC107819526, LOC107771807, LOC107818400, LOC107803696, LOC107815587, LOC107825706, LOC107794052, LOC107792480,
LOC107782316, LOC107822166, LOC107788096, LOC107826964, LOC107825524, LOC107815916, LOC107813294, LOC107767142, LOC107802659, LOC107771445, LOC107764424, LOC107830448, LOC107805183, LOC107824727, LOC107831758, LOC107768095, LOC107828398, LOC107816685, LOC107819815, LOC107791849, LOC107804390, LOC107814810, LOC107798198, LOC107821024, LOC107782082,
LOC107808413, LOC107776546, LOC107783964, LOC107784636, LOC107785177, LOC107776224, LOC107793072, LOC107824759, LOC107764820, LOC107804256, LOC107808463, LOC107798570, LOC107815651, LOC107819707, LOC107799260, LOC107805672, LOC107764380, LOC107795673, nad1, LOC107767992, LOC107770621, LOC107825767, LOC107804075, LOC107821732, LOC107797773,
LOC107803256, LOC107771238, LOC107813942, TRNAI-AAU, LOC107765044, LOC107798211, LOC107827818, LOC107817433, LOC107763430, LOC107830929, LOC107815811, LOC107814209, LOC107767044, LOC107812382, LOC107831600, LOC107762070, LOC107783915, LOC107825224, LOC107787409, LOC107765600, LOC107786174, LOC107799457, LOC107767809, LOC107823463, LOC107802571,
LOC107832643, LOC107803877, LOC107791526, LOC107808240, LOC107767894, LOC107813319, LOC107810763, LOC107797311, LOC107832571, LOC107827355, LOC107814749, LOC107763272, LOC107768501, LOC107781659, LOC107761091, LOC107798165, LOC107787370, LOC107822295, LOC107800137, LOC107808025, LOC107784436, LOC107774690, LOC107761035, LOC107828128, LOC107781424,
LOC107812567, LOC107760031, LOC107782696, LOC107804348, LOC107804692, LOC107818295, LOC107810768, LOC107808790, LOC107825356, LOC107770047, LOC107822481, LOC107791639, LOC107788423, LOC107826095, LOC107767311, LOC107760047, LOC107831417, LOC107813701, LOC107818054, LOC107773333, LOC107831477, LOC107803873, LOC107810256, LOC107817480, LOC107821611,
LOC107774699, LOC107825569, LOC107803329, LOC107791010, LOC107760499, LOC107783694, LOC107769649, LOC107830449, LOC107777897, LOC107774899, LOC107831186, LOC107790604, LOC107818970, LOC107778714, LOC107817913, LOC107760405, LOC107797801, LOC107778566, LOC107819506, LOC107764709, LOC107780802, LOC107807417, LOC107767015, LOC107793525, LOC107779395,
LOC107784244, LOC107795536, LOC107831209, LOC107804697, LOC107804681, LOC107765135, LOC107817640, LOC107762773, LOC107796196, LOC107789388, LOC107790849, LOC107765525, LOC107792979, LOC107806951, LOC107790964, LOC107781345, LOC107806296, LOC107824996, LOC107830326, LOC107759971, LOC107792870, LOC107801119, LOC107830562, LOC107815448, LOC107778501,
LOC107760345, LOC107790242, LOC107819421, LOC107784240, LOC107782617, LOC107784105, LOC107832729, LOC107819976, LOC107762283, LOC107786481, LOC107771933, LOC107804054, LOC107761167, LOC107824958, LOC107795559, LOC107774305, LOC107817264, LOC107762630, LOC107777205, LOC107771419, LOC107777726, LOC107804622, LOC107765694, LOC107770285, LOC107816387,
LOC107829599, LOC107769744, LOC107820098, LOC107821554, LOC107761266, LOC107814904, LOC107777871, LOC107799816, LOC107810531, LOC107804442, LOC107773508, LOC107802783, LOC107804169, LOC107801632, LOC107766683, LOC107809018, LOC107788791, LOC107780172, LOC107765928, LOC107771626, LOC107772488, LOC107781351, LOC107815525, LOC107820671, LOC107760749,
LOC107798530, LOC107804080, LOC107816374, LOC107793152, LOC107821216, LOC107793209, LOC107777499, LOC107799314, LOC107768512, LOC107803519, LOC107817049, LOC107775169, LOC107781703, LOC107794066, LOC107776318, LOC107822210, LOC107763154, LOC107799370, LOC107799102, LOC107788699, LOC107808397, LOC107820123, LOC107792415, LOC107807932, LOC107763298,
LOC107823802, LOC107816202, LOC107792814, LOC107811248, LOC107793056, LOC107831475, LOC107796968, LOC107832314, LOC107800714, LOC107760196, LOC107821954, LOC107805046, LOC107773626, LOC107759223, LOC107829400, TRNAK-UUU, LOC107798707, LOC107780149, LOC107816106, LOC107771695, LOC107824761, LOC107791147, LOC107821991, LOC107779217, LOC107762409,
LOC107827151, LOC107794462, LOC107826424, LOC107832586, LOC107805239, LOC107783504, LOC107802858, LOC107812668, LOC107771586, LOC107772557, LOC107771457, LOC107814817, LOC107766914, LOC107819396, LOC107780880, LOC107766951, LOC107806495, LOC107768507, LOC107824817, LOC107827624, LOC107825695, LOC107774342, LOC107779839, LOC107786999, LOC107766295,
LOC107804555, LOC107823306, LOC107773422, LOC107764507, LOC107802109, LOC107762922, LOC107778467, LOC107829050, LOC107816623, LOC107825165, LOC107814144, LOC107825851, LOC107792168, LOC107796451, LOC107791919, LOC107758914, LOC107775565, LOC107809569, LOC107813457, LOC107763135, LOC107827618, LOC107806998, LOC107768428, LOC107786426, LOC107796783,
LOC107805983, LOC107810997, LOC107782170, LOC107818221, LOC107768796, LOC107803471, LOC107782607, LOC107828089, LOC107789711, LOC107816743, LOC107817634, LOC107773401, LOC107778336, LOC107770769, LOC107809156, LOC107760597, LOC107816354, LOC107792828, LOC107789695, LOC107831174, LOC107819100, LOC107832272, LOC107799007, LOC107761690, LOC107798844,
LOC107805828, LOC107808890, LOC107804177, LOC107810110, LOC107772674, LOC107778830, LOC107813442, LOC107818766, LOC107764137, LOC107832412, LOC107830930, LOC107763152, LOC107782977, LOC107801587, LOC107790053, LOC107789824, LOC107811110, LOC107807117, LOC107826558, LOC107825700, LOC107814765, LOC107774045, LOC107785381, LOC107761468, LOC107791246,
LOC107797225, LOC107794211, LOC107814734, LOC107786003, LOC107800775, LOC107768996, LOC107761282, LOC107806337, LOC107782408, LOC107809345, LOC107793248, LOC107760951, LOC107795963, LOC107823061, LOC107786983, LOC107812820, LOC107766037, LOC107824285, LOC107802226, LOC107780315, LOC107811394, LOC107824837, LOC107814488, LOC107797231, LOC107781418,
LOC107759553, LOC107787760, LOC107805361, LOC107768422, LOC107764130, LOC107808696, LOC107779114, LOC107797929, LOC107771184, LOC107770406, LOC107815528, LOC107759259, LOC107790575, LOC107807437, LOC107797462, LOC107818798, LOC107795761, LOC107807564, orf118, LOC107766256, LOC107827442, LOC107774136, LOC107825833, LOC107831667, LOC107767939,
LOC107821936, LOC107761696, LOC107809504, LOC107804451, LOC107759931, LOC107789437, LOC107777923, LOC107786380, LOC107794835, LOC107791561, LOC107815864, LOC107788855, LOC107793189, LOC107802621, LOC107773614, LOC107822351, LOC107763578, LOC107794735, LOC107770687, LOC107776104, LOC107807438, LOC107783646, LOC107791099, LOC107810887, LOC107806446,
LOC107822813, LOC107812531, orf159b, LOC107781408, LOC107809823, LOC107807799, LOC107808505, LOC107773570, LOC107768853, LOC107809988, LOC107794213, LOC107794130, LOC107810689, LOC107799684, LOC107765266, LOC107769314, LOC107825028, LOC107780089, LOC107792590, LOC107786456, LOC107797278, LOC107831015, LOC107788554, LOC107777330, LOC107762039,
LOC107773555, LOC107829859, LOC107777146, LOC107765954, LOC107779104, LOC107807305, orf162, LOC107811641, LOC107793013, LOC107813794, LOC107824572, LOC107789593, LOC107788506, LOC107811950, LOC107817204, LOC107785108, LOC107826379, LOC107775943, LOC107820564, LOC107806121, LOC107779151, LOC107763518, LOC107763613, LOC107783335, LOC107796499,
LOC107808149, LOC107805336, LOC107794937, LOC107822229, LOC107769864, LOC107794593, LOC107761418, LOC107775765, LOC107828628, LOC107787120, LOC107789466, LOC107795537, LOC107762572, LOC107778352, LOC107776663, LOC107798649, LOC107804034, LOC107781226, LOC107813646, LOC107807761, LOC107776776, LOC107808541, LOC107782755, LOC107827864, LOC107802375,
LOC107823761, LOC107798041, LOC107830771, LOC107776044, LOC107830686, LOC107827749, LOC107781420, LOC107771357, LOC107768797, LOC107828644, LOC107812946, LOC107807587, LOC107790192, LOC107797556, LOC107806669, LOC107822897, LOC107773479, LOC107781872, LOC107804874, LOC107792121, LOC107776158, LOC107799670, LOC107817380, LOC107802469, LOC107808203,
LOC107818316, LOC107815890, LOC107815186, LOC107791003, LOC107824614, LOC107764623, LOC107824871, LOC107761511, LOC107810401, LOC107763424, LOC107820090, LOC107817423, LOC107779576, LOC107781322, LOC107776242, LOC107793929, LOC107813732, LOC107809186, LOC107772310, LOC107786848, LOC107780272, LOC107779927, LOC107783919, LOC107795943, LOC107772002,
LOC107802743, TRNAA-UGC, LOC107764010, LOC107800338, LOC107815271, NitaCr108, LOC107770887, LOC107801327, LOC107795122, LOC107760341, LOC107770412, LOC107786994, LOC107792282, LOC107794159, LOC107778593, LOC107830311, LOC107781201, LOC107765347, LOC107796817, LOC107816193, LOC107812938, LOC107780619, LOC107762531, LOC107762259, LOC107783470,
LOC107789807, LOC107815505, LOC107809716, LOC107807228, LOC107828909, TRNAW-CCA, LOC107816943, LOC107780554, LOC107819185, trnC(gca), LOC107776973, LOC107775260, LOC107788683, LOC107802520, LOC107793216, LOC107811563, LOC107809774, LOC107827418, LOC107794118, LOC107763855, LOC107773430, LOC107765141, LOC107763075, LOC107785578, LOC107799146,
LOC107764243, LOC107802080, LOC107779174, LOC107796624, LOC107801082, LOC107797743, LOC107826454, LOC107767634, LOC107760674, LOC107802752, LOC107823700, LOC107823822, LOC107795261, LOC107826421, LOC107801230, LOC107818751, LOC107802024, LOC107821449, LOC107808329, LOC107811656, LOC107763962, LOC107790774, LOC107819774, LOC107825756, LOC107790812,
LOC107809678, LOC107806115, LOC107820959, LOC107798312, LOC107822857, LOC107798583, LOC107831552, LOC107819480, LOC107765632, LOC107800347, LOC107819650, LOC107780638, LOC107820445, LOC107760263, LOC107782526, ccmC, LOC107805539, LOC107770216, LOC107789333, LOC107819654, LOC107810706, LOC107791468, LOC107772028, LOC107809699, LOC107793180,
LOC107824397, LOC107799463, LOC107771072, LOC107771602, LOC107823343, LOC107831798, LOC107803200, LOC107765335, LOC107781987, LOC107819375, LOC107815544, LOC107785964, LOC107801191, LOC107813015, LOC107765290, LOC107763239, LOC107820862, LOC107823019, LOC107786298, LOC107832804, LOC107813121, LOC107779670, LOC107785543, LOC107764192, LOC107770263,
LOC107774489, LOC107806850, LOC107766241, LOC107825952, LOC107792388, LOC107822399, orf102a, LOC107818741, LOC107831986, LOC107809941, LOC107783643, LOC107824718, LOC107799939, LOC107768213, LOC107812198, LOC107762243, LOC107808151, LOC107791492, LOC107773132, LOC107797586, LOC107797424, LOC107825049, LOC107819313, LOC107776567, LOC107761508,
LOC107802702, LOC107770058, LOC107810514, LOC107781006, LOC107768740, LOC107777448, LOC107821908, LOC107772998, LOC107799021, LOC107830886, LOC107779822, LOC107767158, LOC107761722, LOC107772409, LOC107762060, LOC107801759, LOC107824841, LOC107779805, LOC107783262, LOC107795572, LOC107782594, LOC107795976, LOC107826589, LOC107806083, LOC107805408,
LOC107761231, LOC107830863, LOC107766297, LOC107793473, LOC107775309, LOC107810062, LOC107829690, LOC107784371, LOC107821748, LOC107798032, LOC107827714, LOC107787356, LOC107776285, LOC107788303, LOC107811531, LOC107777779, LOC107799244, LOC107826771, LOC107759574, TRNAQ-CUG, LOC107815262, LOC107797055, LOC107826627, LOC107813284, LOC107809801,
LOC107806616, LOC107784438, LOC107761626, LOC107770842, LOC107805020, LOC107804475, LOC107785170, LOC107822152, LOC107828486, LOC107773594, LOC107783860, LOC107769188, LOC107822634, LOC107764118, LOC107825450, LOC107831422, LOC107778858, orf121a, LOC107805051, LOC107759358, LOC107796554, LOC107808958, LOC107815704, LOC107780605, LOC107785430,
LOC107788224, LOC107782029, LOC107811658, LOC107802302, LOC107792847, LOC107780709, LOC107787096, LOC107797106, LOC107773926, LOC107765570, LOC107810245, LOC107778017, LOC107809397, LOC107820904, LOC107799317, LOC107832601, LOC107805763, LOC107817927, LOC107823747, LOC107777576, LOC107788569, LOC107780794, LOC107816572, LOC107783531, LOC107790641,
LOC107783821, LOC107782413, LOC107800007, LOC107808767, LOC107821516, LOC107765764, LOC107770346, LOC107816760, LOC107796491, LOC107828678, LOC107819116, LOC107828441, LOC107787650, LOC107775938, LOC107809475, LOC107761783, LOC107765825, LOC107807075, LOC107779043, LOC107796967, LOC107766569, LOC107830005, LOC107832526, LOC107781263, LOC107828287,
LOC107807659, LOC107778820, LOC107832686, LOC107766713, LOC107825322, LOC107826270, LOC107798600, LOC107761478, LOC107787384, LOC107768108, LOC107804541, LOC107791883, LOC107831063, LOC107769251, LOC107769253, LOC107778492, LOC107812324, orf166a, LOC107765524, LOC107775110, LOC107768915, LOC107785012, LOC107787818, LOC107783019, LOC107771065,
LOC107821920, LOC107788565, LOC107767790, LOC107816582, LOC107763819, LOC107795549, LOC107801760, LOC107787327, LOC107792186, LOC107803308, LOC107781036, LOC107773111, LOC107788154, LOC107829631, LOC107758996, LOC107803161, LOC107769456, LOC107783650, LOC107764512, LOC107798658, LOC107821626, LOC107821648, LOC107830525, LOC107827178, LOC107791407,
LOC107784832, LOC107821170, LOC107779077, LOC107828854, LOC107783424, LOC107780067, LOC107795490, LOC107775267, LOC107816722, LOC107806979, LOC107808206, LOC107829357, LOC107812242, LOC107760145, LOC107813176, LOC107808906, LOC107831629, LOC107801718, LOC107800878, LOC107766465, LOC107786804, LOC107773604, LOC107819943, LOC107823957, LOC107813460,
LOC107807523, LOC107814495, LOC107799609, LOC107823341, LOC107783794, LOC107798569, LOC107785731, LOC107765381, LOC107784676, LOC107770478, LOC107760721, LOC107817110, LOC107811701, LOC107765598, LOC107799333, LOC107820937, LOC107814471, LOC107784420, LOC107795421, LOC107825879, LOC107800281, LOC107777229, LOC107783176, LOC107777227, LOC107795556,
LOC107811619, LOC107817422, LOC107818107, LOC107759111, LOC107767197, LOC107825744, LOC107810123, LOC107802205, LOC107804084, LOC107810940, LOC107796540, LOC107819979, LOC107783202, LOC107763238, LOC107816777, LOC107769745, LOC107779611, LOC107828228, LOC107795701, LOC107818486, LOC107759154, LOC107774318, LOC107831265, LOC107795165, LOC107768938,
LOC107818014, LOC107779428, LOC107820914, LOC107802031, LOC107760906, LOC107768136, LOC107806968, LOC107773475, LOC107800109, LOC107831947, LOC107814134, LOC107769959, LOC107805743, LOC107804807, LOC107812400, LOC107824965, LOC107768596, LOC107786044, LOC107763956, LOC107771711, LOC107799933, LOC107777878, LOC107758962, LOC107831668, LOC107804107,
LOC107763726, LOC107800174, LOC107792816, LOC107759366, LOC107795557, LOC107826939, LOC107832218, LOC107795651, LOC107797417, LOC107779584, LOC107827785, LOC107762933, LOC107807421, LOC107809867, LOC107800812, LOC107794267, LOC107806584, LOC107826019, LOC107763439, LOC107782575, LOC107772715, LOC107829069, LOC107797786, LOC107765539, LOC107829646,
LOC107808769, LOC107763218, LOC107817604, LOC107798527, atp1, LOC107814141, LOC107794837, LOC107825019, LOC107808513, LOC107761935, LOC107817420, LOC107792647, LOC107794168, LOC107766163, LOC107760199, LOC107780684, LOC107791599, LOC107764253, LOC107789194, LOC107817666, LOC107776328, LOC107794437, LOC107788175, LOC107777863, LOC107816234,
LOC107775248, LOC107822981, LOC107783758, LOC107799657, LOC107791304, LOC107818264, LOC107768063, LOC107811575, LOC107799365, LOC107808508, LOC107807802, LOC107792470, LOC107790203, LOC107759380, LOC107823142, LOC107816913, LOC107818545, LOC107762402, LOC107783768, LOC107827061, LOC107781761, LOC107761602, LOC107814166, LOC107768344, LOC107766896,
LOC107800149, LOC107760070, LOC107785808, LOC107785742, LOC107791959, LOC107816719, LOC107821076, LOC107793339, LOC107813836, LOC107785341, LOC107815616, LOC107830206, LOC107830166, LOC107829606, LOC107806799, LOC107806518, LOC107800034, LOC107813368, LOC107803326, LOC107802931, LOC107831306, LOC107812103, LOC107785912, LOC107788153, LOC107781932
